Clusters of the STRING functional association network
Organism: Oryzias latipes
Each line gives the genes, then the name.

H2L5W4_ORYLA, H2L674_ORYLA, tapbpl, LOC101169825, ENSORLP00000036922, ENSORLP00000043498 -> MHC class I-like antigen recognition-like superfamily, and Peptide antigen assembly with MHC protein complex
LOC101156150, cd74, LOC101170703, LOC100125525, LOC101156161, LOC101173297, LOC101173297-2, LOC101156391, LOC111948938, ENSORLP00000035474, LOC101163459, LOC101163710, ENSORLP00000039687, ENSORLP00000040565, ENSORLP00000044774 -> MHC class II, alpha/beta chain, N-terminal, and Generation of second messenger molecules
LOC101156150, cd74, LOC101170703, LOC100125525, LOC101156161, LOC101156391, LOC111948938, ENSORLP00000035474, LOC101163459, LOC101163710 -> MHC class II, alpha/beta chain, N-terminal, and CLIP, MHC2 interacting
cd74, LOC100125525, LOC101156161, LOC101156391, LOC101163459 -> MHC class II, alpha chain, N-terminal, and CLIP, MHC2 interacting
H2LBK7_ORYLA, LOC101168024, LOC111946296, AIF1, ENSORLP00000026444, ENSORLP00000028722, LOC105356008, ENSORLP00000032992, LOC105356876, ptprc, ENSORLP00000036032, LOC105356854, ENSORLP00000038018, ENSORLP00000038111, ENSORLP00000039902, tyrobp, ENSORLP00000040537, ENSORLP00000042790, ENSORLP00000043133 -> Mixed, incl. Fc receptor signaling pathway, and OX-2 membrane glycoprotein-like
LOC101168024, LOC111946296, AIF1, ENSORLP00000028722, LOC105356008, LOC105356876, ptprc, ENSORLP00000036032, LOC105356854, ENSORLP00000038018, ENSORLP00000039902, tyrobp, ENSORLP00000040537, ENSORLP00000042790 -> Mixed, incl. T-cell surface glycoprotein CD3 zeta chain, and OX-2 membrane glycoprotein-like
LOC101168024, LOC105356008, LOC105356876, ptprc, ENSORLP00000036032 -> Mixed, incl. Membrane raft distribution, and OX-2 membrane glycoprotein-like
AIF1, ENSORLP00000038018, tyrobp, ENSORLP00000040537, ENSORLP00000042790 -> T-cell surface glycoprotein CD3 zeta chain, and Allograft inflammatory factor 1
e2f1, ccna1, e2f2, E2F3, rb1 -> Rb-E2F complex, and G2 Phase
LOC111947938, ENSORLP00000026887, ENSORLP00000029183, ENSORLP00000032219, ENSORLP00000036874 -> AIG1 family, and Cross-presentation of soluble exogenous antigens (endosomes)
ccdc134, mei1, LOC105355351, ENSORLP00000044290, ENSORLP00000045146 -> Mixed, incl. Embryonic liver development, and Molecules associated with elastic fibres
H2L3Z5_ORYLA, LOC101158954, pard3, H2LAT5_ORYLA, LOC101172919, LOC101155048, LOC101167317, LOC101175092, LOC101170697, LOC101174826, igsf9, LOC101171370, nectin2, LOC101174198, hhipl2, ENSORLP00000026496, tjp2, ENSORLP00000026923, LOC101172858, LOC101171922, ENSORLP00000029284, LOC110015715, ENSORLP00000029887, ENSORLP00000030461, LOC101173666, ENSORLP00000031425, ENSORLP00000031815, LOC110017439, PARD3, LOC101174449, LOC105356840, ENSORLP00000033291, ENSORLP00000033322, jam3, LOC101167563, cgn, ENSORLP00000036807, ENSORLP00000037463, ENSORLP00000037677, ENSORLP00000037926, ENSORLP00000038262, afdn, ENSORLP00000039493, ENSORLP00000040214, LOC101171174, ENSORLP00000040932, arhgef18, ENSORLP00000042465, LOC101162319, ENSORLP00000042805, nectin1, ENSORLP00000043748, LOC105358571, LOC105355609, ENSORLP00000045554, cd226 -> Mixed, incl. CD80-like, immunoglobulin C2-set, and Scavenger receptor Cys-rich
H2L3Z5_ORYLA, LOC101158954, pard3, H2LAT5_ORYLA, LOC101172919, LOC101155048, LOC101170697, igsf9, LOC101171370, nectin2, hhipl2, ENSORLP00000026496, tjp2, LOC101172858, LOC101171922, ENSORLP00000029284, ENSORLP00000029887, LOC101173666, ENSORLP00000031815, LOC110017439, PARD3, LOC101174449, LOC105356840, jam3, LOC101167563, cgn, ENSORLP00000037926, ENSORLP00000038262, afdn, LOC101171174, arhgef18, ENSORLP00000042465, LOC101162319, ENSORLP00000042805, nectin1, LOC105358571, LOC105355609, ENSORLP00000045554, cd226 -> Mixed, incl. CD80-like C2-set immunoglobulin domain , and TGF-beta receptor signaling in EMT (epithelial to mesenchymal transition)
LOC101158954, pard3, LOC101172919, LOC101155048, LOC101170697, LOC101171370, nectin2, tjp2, LOC101172858, ENSORLP00000029284, LOC101173666, LOC110017439, PARD3, LOC105356840, jam3, LOC101167563, cgn, afdn, arhgef18, nectin1, LOC105358571, LOC105355609, ENSORLP00000045554, cd226 -> CD80-like C2-set immunoglobulin domain , and TGF-beta receptor signaling in EMT (epithelial to mesenchymal transition)
pard3, LOC101170697, LOC101171370, nectin2, tjp2, LOC101172858, LOC101173666, LOC110017439, PARD3, LOC105356840, jam3, LOC101167563, afdn, LOC105358571, LOC105355609, ENSORLP00000045554, cd226 -> CD80-like C2-set immunoglobulin domain , and PAR polarity complex
LOC101170697, nectin2, LOC101172858, LOC101173666, LOC110017439, LOC105356840, LOC101167563, afdn, LOC105358571, ENSORLP00000045554, cd226 -> CD80-like C2-set immunoglobulin domain
LOC101170697, LOC101172858, afdn, LOC105358571, ENSORLP00000045554 -> CD80-like C2-set immunoglobulin domain
pard3, LOC101171370, tjp2, PARD3, jam3, LOC105355609 -> Mixed, incl. PAR polarity complex, and Junctional adhesion molecule C
H2L3Z5_ORYLA, H2LAT5_ORYLA, hhipl2, ENSORLP00000026496, LOC101171922, ENSORLP00000029887, ENSORLP00000031815, LOC101174449, ENSORLP00000037926, ENSORLP00000038262, LOC101171174, ENSORLP00000042465, ENSORLP00000042805 -> Mostly uncharacterized, incl. Glucose/Sorbosone dehydrogenase, and Lectin pathway of complement activation
LOC101167317, LOC101175092, LOC101174826, ENSORLP00000026923, ENSORLP00000030461, ENSORLP00000031425, ENSORLP00000033291, ENSORLP00000036807, ENSORLP00000037463, ENSORLP00000037677, ENSORLP00000040214, ENSORLP00000040932, ENSORLP00000043748 -> Mixed, incl. Scavenger receptor Cys-rich, and Butyrophilin (BTN) family interactions
LOC101167317, LOC101174826, ENSORLP00000026923, ENSORLP00000031425, ENSORLP00000033291, ENSORLP00000037677, ENSORLP00000040214 -> Mixed, incl. Scavenger receptor cysteine-rich domain, and Intercellular adhesion molecule/vascular cell adhesion molecule
LOC101164291, LOC101164588, nitr14, LOC105355906, LOC101164041, LOC101164787 -> Mixed, incl. Ly-6 antigen / uPA receptor -like domain, and Positive regulation of phagocytosis
ccnb2, LOC101161849, cdk18, LOC110014991, ccnj -> Mixed, incl. Cyclin-dependent kinase regulatory subunit, and Cyclin A/B-like
LOC101174854, p4htm, LOC101167736, nphs1, LOC101166708, LOC101168819, sh3d21, cd2ap, LOC101162800, stmp1, fat1, LOC110017082 -> Mixed, incl. Nephrin family interactions, and Domain present in VPS9
LOC101167736, nphs1, LOC101166708, LOC101168819, cd2ap, fat1 -> Nephrin family interactions, and Reelin signalling pathway
LOC101157707, ENSORLP00000028419, ENSORLP00000037042, ENSORLP00000037892, si:dkeyp-97b10.3 -> Mixed, incl. THO complex, subunit THOC1, and C-type lectin domain family 7 member A
LOC101174487, H2L3L9_ORYLA, nccrp1, galnt17, LOC101170468, H2LCY1_ORYLA, LOC101174997, gb, LOC101175481, gb-2, LOC101158529, HBE1, LOC101175238, LOC101159018, LOC101155030, zpld1, LOC101169716, H2LT02_ORYLA, serinc5, LOC101165576, H2MH36_ORYLA, tmem106b, H2MY53_ORYLA, MFAP4, ENSORLP00000028290, ENSORLP00000028538, bricd5, LOC111948193, LOC101166797, ENSORLP00000030275, ENSORLP00000030492, LOC101158279, ENSORLP00000031017, gb-3, ENSORLP00000031372, LOC111948955, serinc4, LOC101170419, LOC101156581, LOC101169221, ENSORLP00000034292, PCDH20, CTXN2, gb-4, tmem106a, map6, LOC101165112, LOC110016639, ENSORLP00000041495, mief1, ENSORLP00000041966, LOC101166010, ENSORLP00000043002, HHIPL1, ENSORLP00000045343, LOC101173896, ENSORLP00000045819 -> Mixed, incl. Oxygen transport, and Transmembrane protein 106
LOC101174487, H2L3L9_ORYLA, nccrp1, galnt17, LOC101170468, H2LCY1_ORYLA, LOC101174997, gb, LOC101175481, gb-2, LOC101158529, HBE1, LOC101175238, LOC101159018, LOC101155030, zpld1, H2LT02_ORYLA, LOC101165576, H2MH36_ORYLA, H2MY53_ORYLA, MFAP4, ENSORLP00000028290, ENSORLP00000028538, bricd5, LOC111948193, LOC101166797, ENSORLP00000030275, ENSORLP00000030492, LOC101158279, ENSORLP00000031017, gb-3, LOC111948955, LOC101156581, LOC101169221, ENSORLP00000034292, PCDH20, CTXN2, gb-4, LOC101165112, LOC110016639, ENSORLP00000041495, mief1, ENSORLP00000041966, LOC101166010, ENSORLP00000043002, ENSORLP00000045343, LOC101173896, ENSORLP00000045819 -> Mixed, incl. Oxygen transport, and Cortexin
LOC101174487, H2L3L9_ORYLA, nccrp1, galnt17, LOC101170468, H2LCY1_ORYLA, LOC101174997, gb, LOC101175481, gb-2, LOC101158529, HBE1, LOC101175238, LOC101159018, LOC101155030, zpld1, H2LT02_ORYLA, LOC101165576, H2MH36_ORYLA, H2MY53_ORYLA, MFAP4, ENSORLP00000028290, bricd5, LOC111948193, LOC101166797, ENSORLP00000030275, LOC101158279, ENSORLP00000031017, gb-3, LOC111948955, LOC101156581, LOC101169221, ENSORLP00000034292, PCDH20, CTXN2, gb-4, LOC101165112, LOC110016639, mief1, LOC101166010, ENSORLP00000045343, LOC101173896, ENSORLP00000045819 -> Mixed, incl. Oxygen transport, and Cortexin
LOC101174487, H2L3L9_ORYLA, LOC101170468, H2LCY1_ORYLA, LOC101174997, gb, LOC101175481, gb-2, LOC101158529, HBE1, LOC101175238, LOC101159018, LOC101155030, zpld1, H2MH36_ORYLA, H2MY53_ORYLA, ENSORLP00000028290, bricd5, LOC111948193, LOC101166797, ENSORLP00000030275, LOC101158279, ENSORLP00000031017, gb-3, LOC111948955, LOC101169221, ENSORLP00000034292, PCDH20, CTXN2, gb-4, LOC101165112, LOC110016639, mief1, LOC101166010, ENSORLP00000045343, LOC101173896, ENSORLP00000045819 -> Mixed, incl. Oxygen transport, and Cortexin
H2L3L9_ORYLA, LOC101170468, H2LCY1_ORYLA, LOC101174997, gb, LOC101175481, gb-2, LOC101158529, HBE1, LOC101175238, LOC101159018, LOC101155030, zpld1, H2MH36_ORYLA, H2MY53_ORYLA, ENSORLP00000028290, LOC111948193, LOC101166797, ENSORLP00000030275, LOC101158279, ENSORLP00000031017, gb-3, LOC111948955, ENSORLP00000034292, CTXN2, gb-4, LOC110016639, ENSORLP00000045343, LOC101173896, ENSORLP00000045819 -> Mixed, incl. Oxygen transport, and Cortexin
H2L3L9_ORYLA, LOC101170468, H2LCY1_ORYLA, LOC101174997, gb, LOC101175481, gb-2, LOC101158529, HBE1, LOC101175238, LOC101159018, LOC101155030, zpld1, ENSORLP00000028290, LOC101166797, ENSORLP00000030275, LOC101158279, ENSORLP00000031017, gb-3, ENSORLP00000034292, CTXN2, gb-4, ENSORLP00000045343, LOC101173896, ENSORLP00000045819 -> Oxygen transport, and Cortexin
LOC101170468, H2LCY1_ORYLA, LOC101174997, gb, LOC101175481, gb-2, LOC101158529, HBE1, LOC101175238, LOC101159018, LOC101155030, zpld1, LOC101166797, ENSORLP00000030275, LOC101158279, ENSORLP00000031017, gb-3, CTXN2, gb-4, LOC101173896 -> Oxygen transport, and Cortexin
LOC101170468, LOC101174997, gb, LOC101175481, gb-2, LOC101158529, LOC101175238, LOC101159018, LOC101158279, ENSORLP00000031017, gb-3, gb-4 -> Globin/Protoglobin
LOC101170468, LOC101159018, LOC101158279, ENSORLP00000031017, gb-3, gb-4 -> Globin/Protoglobin
zpld1, LOC101166797, ENSORLP00000030275, CTXN2, LOC101173896 -> Cortexin, and Positive regulation of axon guidance
H2MH36_ORYLA, H2MY53_ORYLA, LOC111948193, LOC111948955, LOC110016639 -> Mixed, incl. Zinc finger, TTF-type, and Zinc finger in transposases and transcription factors
LOC101174487, bricd5, LOC101169221, PCDH20, LOC101165112, mief1, LOC101166010 -> Mixed, incl. Variant SH3 domain, and Thioredoxin-like
nccrp1, galnt17, LOC101165576, MFAP4, LOC101156581 -> Mixed, incl. F-box only protein, and B-box zinc finger
ENSORLP00000028538, ENSORLP00000030492, ENSORLP00000041495, ENSORLP00000041966, ENSORLP00000043002 -> Mixed, incl. Chitin binding, and Serine-type endopeptidase activity
